Organism: Pandoraea horticolens. Proteins placed by automatic annotation (unreviewed entries).

Sub-pathway: D-glycero-alpha-D-manno-heptose 7-phosphate and D-glycero-beta-D-manno-heptose 7-phosphate from sedoheptulose 7-phosphate
Step 1 of 1: D-sedoheptulose-7-phosphate isomerase (EC 5.3.1.28). Genes: gmhA (PHO31112_02426, A0A5E4V435)
  2 D-sedoheptulose 7-phosphate = D-glycero-alpha-D-manno-heptose 7-phosphate + D-glycero-beta-D-manno-heptose 7-phosphate [RHEA:27489]

Pathway: D-glycero-D-manno-heptose 7-phosphate biosynthesis (carbohydrate biosynthesis) in Pandoraea horticolens.
